A KEGG organism pathway
Organism: Pyrobaculum calidifontis (Prokaryotes > Archaea > Thermoproteota > Pyrobaculum)
Projected from a reference pathway through KEGG orthologs, so not all of it need apply to this organism.

[Reactions]
ADP-glucose => Amylose. ADP-glucose + Amylose <=> ADP + Amylose (R02421, EC 2.4.1.21). Catalysed by starch synthase: Pcal_1038.
Starch => D-Glucose 1-phosphate. Starch + Orthophosphate <=> Amylose + D-Glucose 1-phosphate (R02111, EC 2.4.1.1). Catalysed by glycogen phosphorylase: Pcal_1041; 4-alpha-glucanotransferase: Pcal_0768.
D-Glucose => D-Glucose 6-phosphate. ATP + D-Glucose <=> ADP + D-Glucose 6-phosphate (R00299, EC 2.7.1.2). Catalysed by glucokinase: Pcal_1032.
D-Glucose + ADP-glucose => alpha,alpha-Trehalose. ADP-glucose + D-Glucose <=> alpha,alpha-Trehalose + ADP (R08946, EC 2.4.1.245). Catalysed by trehalose synthase: Pcal_1359.
D-Glucose + UDP-glucose => alpha,alpha-Trehalose. UDP-glucose + D-Glucose <=> alpha,alpha-Trehalose + UDP (R11306, EC 2.4.1.245). Catalysed by trehalose synthase: Pcal_1359.
D-Glucose 6-phosphate <=> D-Fructose 6-phosphate (R00771, EC 5.3.1.9). Catalysed by glucose/mannose-6-phosphate isomerase: Pcal_0606.
UDP-glucose + D-Glucose 6-phosphate => alpha,alpha'-Trehalose 6-phosphate. UDP-glucose + alpha-D-Glucose 6-phosphate <=> UDP + alpha,alpha'-Trehalose 6-phosphate (R02737, EC 2.4.1.15). Catalysed by trehalose 6-phosphate synthase/phosphatase: Pcal_1363.
alpha,alpha'-Trehalose 6-phosphate => alpha,alpha-Trehalose. alpha,alpha'-Trehalose 6-phosphate + H2O <=> alpha,alpha-Trehalose + Orthophosphate (R02778, EC 3.1.3.12). Catalysed by trehalose 6-phosphate synthase/phosphatase: Pcal_1363.
Cellobiose => D-Glucose. Cellobiose + H2O <=> 2 D-Glucose (R00306, EC 3.2.1.21). Catalysed by beta-glucosidase: Pcal_0630.
Cellodextrin => Cellobiose + D-Glucose. Cellodextrin + (n-2) H2O <=> (n-2) D-Glucose + Cellobiose (R02887, EC 3.2.1.21). Catalysed by beta-glucosidase: Pcal_0630.
Starch <=> Dextrin + Maltose (R02112, EC 3.2.1.1). Catalysed by alpha-amylase: Pcal_1039.
Maltose => D-Glucose. Maltose + H2O <=> 2 D-Glucose (R00028, EC 3.2.1.20). Catalysed by alpha-glucosidase: Pcal_0917.
Maltose => D-Glucose + Amylose. Amylose + n D-Glucose <=> n Maltose (R05196, EC 2.4.1.25). Catalysed by 4-alpha-glucanotransferase: Pcal_0768.
Maltodextrin => Maltose. Maltodextrin + H2O <=> Maltose (R11262, EC 3.2.1.1). Catalysed by alpha-amylase: Pcal_1039.
Sucrose => D-Glucose + D-Fructose. Sucrose + H2O <=> D-Fructose + D-Glucose (R00801, EC 3.2.1.20). Catalysed by alpha-glucosidase: Pcal_0917.
beta-D-Glucoside => D-Glucose. beta-D-Glucoside + H2O <=> D-Glucose + ROH (R03527, EC 3.2.1.21). Catalysed by beta-glucosidase: Pcal_0630.

The pathway described above: Starch and sucrose metabolism - Pyrobaculum calidifontis
KEGG pathway pcl00500
Class: Metabolism > Carbohydrate metabolism
